Flp/Tad pili in Candidatus Nitrosymbiomonas proteolyticus

Genome GCA_017347465.1 (Other_Bacteria); 1 of 12 orthologous groups present.

- TadD, Flp/Tad pilus assembly pilotin TadD, contains TPR repeats (COG5010): NPRO_04960 (BBO22901.1, 612 aa), NPRO_07560 (BBO23161.1, 585 aa), NPRO_16170 (BBO24022.1, 301 aa), NPRO_16400 (BBO24045.1, 371 aa), NPRO_20190 (BBO24424.1, 321 aa), NPRO_21390 (BBO24544.1, 145 aa), NPRO_23480 (BBO24753.1, 496 aa)
Not found in this genome: CpaA (COG4960), CpaB (COG3745), CpaC (COG4964), CpaE (COG4963), CpaF (COG4962), Flp (COG3847), RcpB (COG6008), TadB (COG4965), TadC (COG2064), TadE (COG4961), TadF (COG6007)
